One subsystem of pAo (panAsp-GEM), a genome-scale metabolic model of Aspergillus oryzae: 20 reactions.

Boundary reactions, cytoplasm, leaves the system: L-alanine; L-arginine; L-asparagine; L-aspartate; L-cysteine; L-glutamate; L-glutamine; glycine; L-histidine; L-isoleucine; L-leucine; L-lysine; L-methionine; L-phenylalanine; L-proline; L-serine; L-threonine; L-tryptophan; L-tyrosine; L-valine.

Subsystem: Drain reactions (Amino acids)